Amino sugar and nucleotide sugar metabolism - Sphingobacterium oryzagri
KEGG pathway sop00520
Organism: Sphingobacterium oryzagri (Prokaryotes > Bacteria > Bacteroidota > Sphingobacterium)
Genes are placed on KEGG's reference pathway by orthology. The organism may not use every step.
Only part of this genome's gene assignments is listed here.
Class: Metabolism > Glycan biosynthesis and metabolism

UDP-MurNAc biosynthesis, Fru-6P => UDP-MurNAc (module M00995, partly present)
1. D-Fructose 6-phosphate => D-Glucosamine 6-phosphate. L-Glutamine + D-Fructose 6-phosphate <=> L-Glutamate + D-Glucosamine 6-phosphate (R00768, EC 2.6.1.16). Catalysed by glutamine---fructose-6-phosphate transaminase (isomerizing): glmS (PQ465_05140).
2. D-Glucosamine 6-phosphate <=> alpha-D-Glucosamine 1-phosphate. Reaction R02060.
3. alpha-D-Glucosamine 1-phosphate => N-Acetyl-alpha-D-glucosamine 1-phosphate. Reaction R05332.
4. N-Acetyl-alpha-D-glucosamine 1-phosphate => UDP-N-acetyl-alpha-D-glucosamine. Reaction R00416.
5. UDP-N-acetyl-alpha-D-glucosamine => UDP-N-acetyl-3-(1-carboxyvinyl)-D-glucosamine. Phosphoenolpyruvate + UDP-N-acetyl-alpha-D-glucosamine <=> UDP-N-acetyl-3-(1-carboxyvinyl)-D-glucosamine + Orthophosphate (R00660, EC 2.5.1.7). Catalysed by UDP-N-acetylglucosamine 1-carboxyvinyltransferase: murA (PQ465_06150).
6. UDP-N-acetyl-3-(1-carboxyvinyl)-D-glucosamine => UDP-N-acetylmuramate. UDP-N-acetylmuramate + NAD+ <=> UDP-N-acetyl-3-(1-carboxyvinyl)-D-glucosamine + NADH + H+ (R03191, EC 1.3.1.98). Catalysed by UDP-N-acetylmuramate dehydrogenase: murB (PQ465_15590). Alternatively: UDP-N-acetylmuramate + NADP+ <=> UDP-N-acetyl-3-(1-carboxyvinyl)-D-glucosamine + NADPH + H+ (R03192, EC 1.3.1.98). Catalysed by UDP-N-acetylmuramate dehydrogenase: murB.

GDP-Man biosynthesis, Man => GDP-Man (module M01015, partly present)
1. D-Mannose => D-Mannose 6-phosphate. Reaction R01326.
2. D-Mannose 6-phosphate <=> D-Mannose 1-phosphate (R01818, EC 5.4.2.8). Catalysed by phosphomannomutase: glmM (PQ465_13040).
3. D-Mannose 1-phosphate <=> GDP-mannose. GTP + D-Mannose 1-phosphate <=> Diphosphate + GDP-mannose (R00885, EC 2.7.7.13). Catalysed by mannose-1-phosphate guanylyltransferase: PQ465_01180.

Further reactions
- UDP-glucose => UDP-glucuronate. UDP-glucose + H2O + 2 NAD+ <=> UDP-glucuronate + 2 NADH + 2 H+ (R00286, EC 1.1.1.22). Catalysed by UDPglucose 6-dehydrogenase: PQ465_01165.
- alpha-D-Galactose => alpha-D-Galactose 1-phosphate. ATP + alpha-D-Galactose <=> ADP + alpha-D-Galactose 1-phosphate (R01092, EC 2.7.1.6). Catalysed by galactokinase: galK (PQ465_01805).
- UDP-glucose <=> UDP-alpha-D-galactose (R00291, EC 5.1.3.2). Catalysed by UDP-glucose 4-epimerase: galE (PQ465_01850).
- D-Glucosamine 6-phosphate => D-Fructose 6-phosphate. D-Glucosamine 6-phosphate + H2O <=> D-Fructose 6-phosphate + Ammonia (R00765, EC 3.5.99.6). Catalysed by glucosamine-6-phosphate deaminase: nagB (PQ465_20170).
- N-Acetyl-D-glucosamine 6-phosphate => D-Glucosamine 6-phosphate. N-Acetyl-D-glucosamine 6-phosphate + H2O <=> D-Glucosamine 6-phosphate + Acetate (R02059, EC 3.5.1.25). Catalysed by N-acetylglucosamine-6-phosphate deacetylase: nagA (PQ465_00730).
- N-Acetylmuramic acid 6-phosphate <=> N-Acetyl-D-glucosamine 6-phosphate. (R)-Lactate + N-Acetyl-D-glucosamine 6-phosphate <=> N-Acetylmuramic acid 6-phosphate + H2O (R08555, EC 4.2.1.126). Catalysed by N-acetylmuramic acid 6-phosphate etherase: murQ (PQ465_00775).
- alpha-D-Glucose 6-phosphate <=> beta-D-Fructose 6-phosphate (R02740, EC 5.3.1.9). Catalysed by glucose-6-phosphate isomerase: pgi (PQ465_19755).
- alpha-D-Glucose 6-phosphate <=> D-Fructose 6-phosphate (R13199, EC 5.3.1.9). Catalysed by glucose-6-phosphate isomerase: pgi.
- D-Glucose 1-phosphate => dTDP-glucose. dTTP + D-Glucose 1-phosphate <=> Diphosphate + dTDP-glucose (R02328, EC 2.7.7.24). Catalysed by glucose-1-phosphate thymidylyltransferase: rfbA (PQ465_00970).

Modules complete in this genome
- UDP-Gal biosynthesis, Gal => UDP-Gal (M00554)
- UDP-Galf biosynthesis, UDP-Glc => UDP-Galf (M01004)
